# Lipoic acid metabolism - Hyphomicrobium nitrativorans
KEGG pathway hni00785
Organism: Hyphomicrobium nitrativorans (Prokaryotes > Bacteria > Alphaproteobacteria > Hyphomicrobium)
Projected from a reference pathway through KEGG orthologs, so not all of it need apply to this organism.
Class: Metabolism > Metabolism of cofactors and vitamins

Pyruvate oxidation, pyruvate => acetyl-CoA (module M00307, complete in this genome):
Step 1: Pyruvate + Thiamin diphosphate => 2-(alpha-Hydroxyethyl)thiamine diphosphate. Pyruvate + Thiamin diphosphate <=> 2-(alpha-Hydroxyethyl)thiamine diphosphate + CO2 (R00014, EC 1.2.4.1). Catalysed by pyruvate dehydrogenase E1 component subunit alpha: W911_10940; pyruvate dehydrogenase E1 component subunit beta: W911_10945; pyruvate dehydrogenase E1 component: aceE (W911_07030), aceE (W911_14370).
Step 2: 2-(alpha-Hydroxyethyl)thiamine diphosphate + Enzyme N6-(lipoyl)lysine <=> [Dihydrolipoyllysine-residue acetyltransferase] S-acetyldihydrolipoyllysine + Thiamin diphosphate (R03270, EC 1.2.4.1). Catalysed by pyruvate dehydrogenase E1 component subunit alpha: W911_10940; pyruvate dehydrogenase E1 component subunit beta: W911_10945; pyruvate dehydrogenase E1 component: aceE.
Step 3: [Dihydrolipoyllysine-residue acetyltransferase] S-acetyldihydrolipoyllysine => Acetyl-CoA + Enzyme N6-(dihydrolipoyl)lysine. Acetyl-CoA + Enzyme N6-(dihydrolipoyl)lysine <=> CoA + [Dihydrolipoyllysine-residue acetyltransferase] S-acetyldihydrolipoyllysine (R02569, EC 2.3.1.12). Catalysed by pyruvate dehydrogenase E2 component (dihydrolipoyllysine-residue acetyltransferase): W911_14375.
- Alternative to steps 1-3: Pyruvate => Acetyl-CoA. Pyruvate + CoA + NAD+ <=> Acetyl-CoA + CO2 + NADH + H+ (R00209, EC 1.2.1.104). Catalysed by pyruvate dehydrogenase E1 component subunit alpha: W911_10940; pyruvate dehydrogenase E1 component subunit beta: W911_10945; pyruvate dehydrogenase E1 component: aceE; dihydrolipoyl dehydrogenase: W911_01445, W911_14380; pyruvate dehydrogenase E2 component (dihydrolipoyllysine-residue acetyltransferase): W911_14375.
Step 4: Enzyme N6-(dihydrolipoyl)lysine <=> Enzyme N6-(lipoyl)lysine. Enzyme N6-(dihydrolipoyl)lysine + NAD+ <=> Enzyme N6-(lipoyl)lysine + NADH + H+ (R07618, EC 1.8.1.4). Catalysed by dihydrolipoyl dehydrogenase: W911_01445, W911_14380.

Lipoic acid biosynthesis, plants and bacteria, octanoyl-ACP => dihydrolipoyl-E2/H (module M00881, complete in this genome):
Step 1: Octanoyl-[acp] => [Lipoyl-carrier protein E2]-N6-octanoyl-L-lysine. Reaction R12427. No gene is listed for this step.
Step 2: [Lipoyl-carrier protein E2]-N6-octanoyl-L-lysine => Enzyme N6-(dihydrolipoyl)lysine. [Lipoyl-carrier protein E2]-N6-octanoyl-L-lysine + [Fe-S] cluster scaffold protein carrying a [4Fe-4S]2+ cluster + 2 S-Adenosyl-L-methionine + 2 Reduced [2Fe-2S] ferredoxin + 8 H+ <=> Enzyme N6-(dihydrolipoyl)lysine + [Fe-S] cluster scaffold protein + 2 Hydrogen sulfide + 4 Fe2+ + 2 L-Methionine + 2 5'-Deoxyadenosine + 2 Oxidized [2Fe-2S] ferredoxin (R12423, EC 2.8.1.8). Catalysed by lipoyl synthase: W911_01405, W911_10965.
Step 3: From the substrate of step 1: Octanoyl-[acp] => [Glycine cleavage system H]-N6-octanoyl-L-lysine. Reaction R12428. No gene is listed for this step.
Step 4: [Glycine cleavage system H]-N6-octanoyl-L-lysine => Dihydrolipoylprotein. [Glycine cleavage system H]-N6-octanoyl-L-lysine + [Fe-S] cluster scaffold protein carrying a [4Fe-4S]2+ cluster + 2 S-Adenosyl-L-methionine + 2 Reduced [2Fe-2S] ferredoxin + 8 H+ <=> Dihydrolipoylprotein + [Fe-S] cluster scaffold protein + 2 Hydrogen sulfide + 4 Fe2+ + 2 L-Methionine + 2 5'-Deoxyadenosine + 2 Oxidized [2Fe-2S] ferredoxin (R12424, EC 2.8.1.8). Catalysed by lipoyl synthase: W911_01405, W911_10965.

Further reactions:
- Dihydrolipoylprotein <=> Lipoylprotein. Dihydrolipoylprotein + NAD+ <=> Lipoylprotein + NADH + H+ (R03815, EC 1.8.1.4). Catalysed by dihydrolipoyl dehydrogenase: W911_01445, W911_14380.
- 2-Oxoglutarate + Thiamin diphosphate => 3-Carboxy-1-hydroxypropyl-ThPP. 2-Oxoglutarate + Thiamin diphosphate <=> 3-Carboxy-1-hydroxypropyl-ThPP + CO2 (R00621, EC 1.2.4.2). Catalysed by 2-oxoglutarate dehydrogenase E1 component: sucA (W911_02305).
- 3-Carboxy-1-hydroxypropyl-ThPP + Enzyme N6-(lipoyl)lysine <=> [Dihydrolipoyllysine-residue succinyltransferase] S-succinyldihydrolipoyllysine + Thiamin diphosphate (R03316, EC 1.2.4.2). Catalysed by 2-oxoglutarate dehydrogenase E1 component: sucA.

Other genes on the map:
- W911_08720: lipoate-protein ligase

Modules complete in this genome:
- Pyruvate oxidation, pyruvate => acetyl-CoA (M00307)
- Lipoic acid biosynthesis, plants and bacteria, octanoyl-ACP => dihydrolipoyl-E2/H (M00881)
